One subsystem of Gut microbiome atlas model msp_1039, a genome-scale metabolic model of unclassified Ruminococcaceae (metagenomic species pangenome msp_1039): 13 reactions.
The model file names no subsystems; reactions are grouped by the subsystem or pathway that their identifiers have in BiGG, VMH, KEGG or MetaCyc, so a group may be only a fragment of its pathway.

reaction | equation | compartment | EC | gene rule | PMID
L-2-Aminoadipate:2-oxoglutarate aminotransferase | 2-Oxoglutarate + L-2-Aminoadipate ⇌ L-Glutamate + 2-Oxoadipate | cytosol | 2.6.1.39 | - | -
Acetyl-L,L-diaminopimelate aminotransferase | 2-Oxoglutarate + N-acetyl-LL-2,6-diaminopimelate ⇌ L-Glutamate + L-2-Acetamido-6-oxopimelate | cytosol | 2.6.1.- | - | -
N-Succinyl-L-2,6-diaminoheptanedioate:2-ocoglytarate | 2-Oxoglutarate + N-Succinyl-L-2,6-diaminopimelate ⇌ L-Glutamate + N-Succinyl-L-2-amino-6-oxopimelate | cytosol | 2.6.1.17 | - | -
Acetyl-CoA:L-2,3,4,5-tetrahydrodipicolinate N2-acetyltransferase | H2O + Acetyl-CoA + tetrahydrodipicolinate ⇌ CoA + L-2-Acetamido-6-oxopimelate | cytosol | 2.3.1.89 | - | -
N6-Acetyl-LL-2,6-diaminoheptanedioate amidohydrolase | H2O + N-acetyl-LL-2,6-diaminopimelate → Acetate + LL-2,6-Diaminopimelate | cytosol | 3.5.1.47 | - | -
N-Succinyl-LL-2,6-diaminoheptanedioate amidohydrolase | H2O + N-Succinyl-L-2,6-diaminopimelate ⇌ Succinate + LL-2,6-Diaminopimelate | cytosol | 3.5.1.18 | - | -
LL-2,6-Diaminoheptanedioate 2-epimerase | LL-2,6-Diaminopimelate ⇌ meso-2,6-Diaminopimelate | cytosol | 5.1.1.7 | - | -
meso-2,6-Diaminoheptanedioate carboxy-lyase | H+ + meso-2,6-Diaminopimelate → CO2 + L-Lysine | cytosol | 4.1.1.20 | - | -
N6-(L-1,3-Dicarboxypropyl)-L-lysine:NAD+ oxidoreductase | NADH + 2-Oxoglutarate + L-Lysine + H+ → H2O + NAD + Saccharopine | cytosol | 1.5.1.7 | - | -
UDP-N-acetylmuramoyl-L-alanyl-D-glutamate:meso-2,6- | ATP + meso-2,6-Diaminopimelate + UDP-N-acetylmuramoyl-L-alanyl-D-glutamate → ADP + Phosphate + H+ + UDP-N-acetylmuramoyl-L-alanyl-D-gamma-glutamyl-meso-2-6-diaminopimelate | cytosol | 6.3.2.13 | - | -
UDP-N-acetylmuramoyl-L-alanyl-D-glutamyl-meso-2,6- | ATP + Ala-Ala + UDP-N-acetylmuramoyl-L-alanyl-D-gamma-glutamyl-meso-2-6-diaminopimelate → ADP + Phosphate + H+ + UDP-N-acetylmuramoyl-L-alanyl-D-glutamyl-6-carboxy-L-lysyl-D-alanyl- D-alanine | cytosol | 6.3.2.10, 6.3.2.15 | - | -
LL-2,6-diaminoheptanedioate:2-oxoglutarate aminotransferase | 2-Oxoglutarate + LL-2,6-Diaminopimelate → H2O + L-Glutamate + H+ + tetrahydrodipicolinate | cytosol | 2.6.1.83 | - | -
2,3,4,5-Tetrahydrodipicolinate:NADP+ oxidoreductase | NADP + tetrahydrodipicolinate ⇌ NADPH + H+ + Dihydrodipicolinate | cytosol | 1.3.1.26 | - | -

Subsystem: Lysine biosynthesis